AMP biosynthesis via de novo pathway in Parvularcula dongshanensis

Class: Purine metabolism. Proteins placed by automatic annotation (unreviewed entries).

Sub-pathway: AMP from IMP
Step 1 of 2: adenylosuccinate synthase (EC 6.3.4.4). Genes: purA (GGQ59_001969, A0A840I4Y9)
  IMP + L-aspartate + GTP = N(6)-(1,2-dicarboxyethyl)-AMP + GDP + phosphate + 2 H(+) [RHEA:15753]
Step 2 of 2: adenylosuccinate lyase (EC 4.3.2.2). Genes: GGQ59_001184 (A0A840I3P9)
  (2S)-2-[5-amino-1-(5-phospho-beta-D-ribosyl)imidazole-4-carboxamido]succinate = 5-amino-1-(5-phospho-beta-D-ribosyl)imidazole-4-carboxamide + fumarate [RHEA:23920]
  N(6)-(1,2-dicarboxyethyl)-AMP = fumarate + AMP [RHEA:16853]
